Organism: Brachypodium distachyon
Source: BrachypodiumCyc table of 20230103 (computationally predicted pathway/genome database)

Steps:
1. L-quinate + (E)-4-coumaroyl-CoA => trans-5-O-(4-coumaroyl)-D-quinate + coenzyme A (EC 2.3.1.133)
   no enzyme is linked to this step in the database
2. shikimate + (E)-4-coumaroyl-CoA => 4-coumaroylshikimate + coenzyme A (EC 2.3.1.133)
   enzyme: shikimate O-hydroxycinnamoyltransferase, encoded by Bradi1g32280, Bradi1g47190, Bradi1g47232, Bradi1g52367, Bradi2g10330, Bradi2g60886, Bradi2g60898, Bradi3g12497, Bradi3g48530, Bradi5g14720
3. 4-coumaroylshikimate + NADPH + dioxygen + H+ => 5-O-caffeoylshikimate + NADP+ + H2O (EC 1.14.13.36)
   enzyme: p-coumaroyl ester 3'-hydroxylase, encoded by Bradi2g21300
4. 5-O-caffeoylshikimate + coenzyme A => (E)-caffeoyl-CoA + shikimate (EC 2.3.1)
   enzyme: caffeoyl-CoA:shikimate O-(hydroxycinnamoyl)transferase, encoded by Bradi2g23740, Bradi2g55250, Bradi3g13237, Bradi3g13527, Bradi3g39140, Bradi5g16237
5. H+ + trans-5-O-(4-coumaroyl)-D-quinate + dioxygen + NADPH => chlorogenate + H2O + NADP+ (EC 1.14.13.36)
   enzyme: trans-5-O-(4-coumaroyl)-D-quinate,NADPH:oxygen oxidoreductase (3-hydroxylating), encoded by Bradi2g21300
   follows step 1
6. chlorogenate + coenzyme A <=> (E)-caffeoyl-CoA + L-quinate (EC 2.3.1)
   no enzyme is linked to this step in the database
7. S-adenosyl-L-methionine + (E)-caffeoyl-CoA => H+ + feruloyl-CoA + S-adenosyl-L-homocysteine (EC 2.1.1.104)
   enzyme: caffeoyl-CoA O-methyltransferase, encoded by Bradi1g14870, Bradi1g48370, Bradi2g02380, Bradi2g02390, Bradi3g16950, Bradi3g39380, Bradi3g39420, Bradi4g33340
   follows step 4

Genes (25): Bradi1g32280, Bradi1g47190, Bradi1g47232, Bradi1g52367, Bradi2g10330, Bradi2g60886, Bradi2g60898, Bradi3g12497, Bradi3g48530, Bradi5g14720, Bradi2g21300, Bradi2g23740, Bradi2g55250, Bradi3g13237, Bradi3g13527, Bradi3g39140, Bradi5g16237, Bradi1g14870, Bradi1g48370, Bradi2g02380, Bradi2g02390, Bradi3g16950, Bradi3g39380, Bradi3g39420, Bradi4g33340

The pathway described above is: chlorogenic acid biosynthesis I

Identifier: PWY-6039
Pathway class: Cinnamate Biosynthesis
Linked pathways: (E)-4-coumaroyl-CoA -> phenylpropanoid biosynthesis, initial reactions
Evidence in the reference record: computational

Summary (from the reference record of this pathway):
Chlorogenic acids (CGAs) are a group of soluble phenolic compounds that are produced by a variety of plants, including Coffea canephora (robusta coffee). CGAs include esters formed between certain hydroxycinnamic acids and quinate or its derivative shikimate. The most common CGA compound is 5-caffeoylquinate (5-CQA) [PMID 17333503]. Other main groups of CGAs identified in green coffee beans include other CQA isomers, as well as dicaffeoylquinic and feruloylquinic acid isomers [PMID 12861362]. CGAs fulfil various physiological roles in plants. For example, they are known to be involved in the protection of plants from abiotic stresses such as UV damage and in increased resistance to bacterial infections [PMID 15107863]. Biosynthesis of 5-CQA can be catalyzed by the cytochrome P450 enzyme, CYP98A36. However, that enzyme can only hydroxylate the chlorogenic acid precursor 4-coumaroyl quinate. Another enzyme, CYP98A35, is able to metabolize both 4-coumaroyl quinate and 4-coumaroylshikimate with the same efficiency. CGA biosynthesis and accumulation occurred mainly in the shoot tip and in the phloem of the vascular bundles. The biosynthetic activity of chlorogenic acids was clearly reduced in ripening and ripe seeds, especially in Coffea canephora [PMID 18069248]. An alternate pathway for CGA biosynthesis is described in chlorogenic acid biosynthesis II.
